# Alanine, aspartate and glutamate metabolism - Occallatibacter bavaricus
KEGG pathway obv00250
Organism: Occallatibacter bavaricus (Prokaryotes > Bacteria > Acidobacteriota > Occallatibacter)
Derived from the reference map by orthology, which does not show that the pathway is active here.
Only part of this genome's gene assignments is listed here.
Class: Metabolism > Amino acid metabolism

Reactions
  L-Aspartate => N-(L-Arginino)succinate. ATP + L-Citrulline + L-Aspartate <=> AMP + Diphosphate + N-(L-Arginino)succinate (R01954, EC 6.3.4.5). Catalysed by argininosuccinate synthase: argG (P8935_14955).
